A KEGG organism pathway
Organism: Croceiramulus getboli (Prokaryotes > Bacteria > Bacteroidota > Croceiramulus)
Derived from the reference map by orthology, which does not show that the pathway is active here.
Only part of this genome's gene assignments is listed here.

Reaction sequence 1 (genes listed for only part of it):
1) Glycine + Lipoylprotein => [Protein]-S8-aminomethyldihydrolipoyllysine + CO2. Reaction R03425.
2) [Protein]-S8-aminomethyldihydrolipoyllysine + Tetrahydrofolate <=> Dihydrolipoylprotein + 5,10-Methylenetetrahydrofolate + Ammonia (R04125, EC 2.1.2.10). Catalysed by glycine cleavage system T protein (aminomethyltransferase): gcvT (P8624_12435).
3) Dihydrolipoylprotein <=> Lipoylprotein. Dihydrolipoylprotein + NAD+ <=> Lipoylprotein + NADH + H+ (R03815, EC 1.8.1.4). Catalysed by dihydrolipoyl dehydrogenase: lpdA (P8624_09840), lpdA (P8624_12505).
4) From the substrate of step 2: Glycine + Tetrahydrofolate => Ammonia + 5,10-Methylenetetrahydrofolate. Glycine + Tetrahydrofolate + NAD+ <=> 5,10-Methylenetetrahydrofolate + Ammonia + CO2 + NADH + H+ (R01221, EC 1.4.1.27). Catalysed by dihydrolipoyl dehydrogenase: lpdA; glycine cleavage system T protein (aminomethyltransferase): gcvT.

Further reactions:
Enzyme N6-(dihydrolipoyl)lysine <=> Enzyme N6-(lipoyl)lysine. Enzyme N6-(dihydrolipoyl)lysine + NAD+ <=> Enzyme N6-(lipoyl)lysine + NADH + H+ (R07618, EC 1.8.1.4). Catalysed by dihydrolipoyl dehydrogenase: lpdA.

The pathway described above: Lipoic acid metabolism - Croceiramulus getboli
KEGG pathway cget00785
Class: Metabolism > Metabolism of cofactors and vitamins
